# RNA processing > RNA 3'-end processing > mRNA polyadenylation > Cleavage Stimulatory Factor (CstF) complex > component CstF77/Rna14

Organism: Calamus simplicifolius
Source: MapMan bin assignment (PLAZA 5.0)

Genes assigned to this bin (5):
CALSI_Maker00047324, CALSI_Maker00040325, CALSI_Maker00009550, CALSI_Maker00017225, CALSI_Maker00047332

Identifier: 16.3.1.3.1
Parent bin: RNA processing > RNA 3'-end processing > mRNA polyadenylation > Cleavage Stimulatory Factor (CstF) complex
